A KEGG organism pathway
Organism: Leucobacter triazinivorans (Prokaryotes > Bacteria > Actinomycetota > Leucobacter)
The steps and any description are KEGG's general ones. This genome's genes are matched to them by orthology.

[Reaction sequence 1]
(1) Pyruvate => (S)-2-Acetolactate. (S)-2-Acetolactate + CO2 <=> 2 Pyruvate (R00226, EC 2.2.1.6). Catalysed by acetolactate synthase I/II/III large subunit: EVS81_02875, EVS81_10090, EVS81_13855; acetolactate synthase I/III small subunit: ilvN (EVS81_02870).
(2) (S)-2-Acetolactate <=> 3-Hydroxy-3-methyl-2-oxobutanoic acid (R05071, EC 1.1.1.86). Catalysed by ketol-acid reductoisomerase: ilvC (EVS81_02865).
(3) 3-Hydroxy-3-methyl-2-oxobutanoic acid <=> (R)-2,3-Dihydroxy-3-methylbutanoate. (R)-2,3-Dihydroxy-3-methylbutanoate + NADP+ <=> 3-Hydroxy-3-methyl-2-oxobutanoic acid + NADPH + H+ (R04440, EC 1.1.1.86). Catalysed by ketol-acid reductoisomerase: ilvC.
  Alternative to steps 2-3: (S)-2-Acetolactate => (R)-2,3-Dihydroxy-3-methylbutanoate. (R)-2,3-Dihydroxy-3-methylbutanoate + NADP+ <=> (S)-2-Acetolactate + NADPH + H+ (R04439, EC 1.1.1.86). Catalysed by ketol-acid reductoisomerase: ilvC.
(4) (R)-2,3-Dihydroxy-3-methylbutanoate => 3-Methyl-2-oxobutanoic acid. (R)-2,3-Dihydroxy-3-methylbutanoate <=> 3-Methyl-2-oxobutanoic acid + H2O (R04441, EC 4.2.1.9). Catalysed by dihydroxy-acid dehydratase: ilvD (EVS81_02880).
(5) 3-Methyl-2-oxobutanoic acid => L-Valine. L-Valine + 2-Oxoglutarate <=> 3-Methyl-2-oxobutanoic acid + L-Glutamate (R01214, EC 2.6.1.42). Catalysed by branched-chain amino acid aminotransferase: EVS81_14445.
(6) New starting compound: 2-Oxobutanoate => (S)-2-Aceto-2-hydroxybutanoate. Pyruvate + 2-Oxobutanoate <=> (S)-2-Aceto-2-hydroxybutanoate + CO2 (R08648, EC 2.2.1.6). Catalysed by acetolactate synthase I/II/III large subunit: EVS81_02875, EVS81_10090, EVS81_13855; acetolactate synthase I/III small subunit: ilvN.
(7) (S)-2-Aceto-2-hydroxybutanoate <=> (R)-3-Hydroxy-3-methyl-2-oxopentanoate (R05069, EC 1.1.1.86). Catalysed by ketol-acid reductoisomerase: ilvC.
(8) (R)-3-Hydroxy-3-methyl-2-oxopentanoate <=> (R)-2,3-Dihydroxy-3-methylpentanoate. (R)-2,3-Dihydroxy-3-methylpentanoate + NADP+ <=> (R)-3-Hydroxy-3-methyl-2-oxopentanoate + NADPH + H+ (R05068, EC 1.1.1.86). Catalysed by ketol-acid reductoisomerase: ilvC.
(9) (R)-2,3-Dihydroxy-3-methylpentanoate => (S)-3-Methyl-2-oxopentanoic acid. (R)-2,3-Dihydroxy-3-methylpentanoate <=> (S)-3-Methyl-2-oxopentanoic acid + H2O (R05070, EC 4.2.1.9). Catalysed by dihydroxy-acid dehydratase: ilvD.
(10) (S)-3-Methyl-2-oxopentanoic acid => L-Isoleucine. L-Isoleucine + 2-Oxoglutarate <=> (S)-3-Methyl-2-oxopentanoic acid + L-Glutamate (R02199, EC 2.6.1.42). Catalysed by branched-chain amino acid aminotransferase: EVS81_14445.

[Reaction sequence 2]
(1) 3-Methyl-2-oxobutanoic acid + Acetyl-CoA => alpha-Isopropylmalate. alpha-Isopropylmalate + CoA <=> Acetyl-CoA + 3-Methyl-2-oxobutanoic acid + H2O (R01213, EC 2.3.3.13). Catalysed by 2-isopropylmalate synthase: leuA (EVS81_00085).
(2) alpha-Isopropylmalate <=> (2R,3S)-3-Isopropylmalate. alpha-Isopropylmalate <=> 2-Isopropylmaleate + H2O (R03968, EC 4.2.1.33). Catalysed by 3-isopropylmalate/(R)-2-methylmalate dehydratase large subunit: leuC (EVS81_15295); 3-isopropylmalate/(R)-2-methylmalate dehydratase small subunit: leuD (EVS81_15300). Then: (2R,3S)-3-Isopropylmalate <=> 2-Isopropylmaleate + H2O (R04001, EC 4.2.1.33). Catalysed by 3-isopropylmalate/(R)-2-methylmalate dehydratase large subunit: leuC; 3-isopropylmalate/(R)-2-methylmalate dehydratase small subunit: leuD.
(3) (2R,3S)-3-Isopropylmalate => 4-Methyl-2-oxopentanoate. (2R,3S)-3-Isopropylmalate + NAD+ <=> (2S)-2-Isopropyl-3-oxosuccinate + NADH + H+ (R04426, EC 1.1.1.85). Catalysed by 3-isopropylmalate dehydrogenase: EVS81_05730, EVS81_14440. Then: 4-Methyl-2-oxopentanoate + CO2 <=> (2S)-2-Isopropyl-3-oxosuccinate (R01652). Non-enzymatic.

[Reaction sequence 3 (genes listed for only part of it)]
(1) Pyruvate => (R)-2-Methylmalate. Reaction R07399. No gene is listed for this step.
(2) (R)-2-Methylmalate => 2-Methylmaleate. (R)-2-Methylmalate <=> 2-Methylmaleate + H2O (R03896, EC 4.2.1.35). Catalysed by 3-isopropylmalate/(R)-2-methylmalate dehydratase large subunit: leuC; 3-isopropylmalate/(R)-2-methylmalate dehydratase small subunit: leuD.
(3) 2-Methylmaleate => D-erythro-3-Methylmalate. 2-Methylmaleate + H2O <=> D-erythro-3-Methylmalate (R03898, EC 4.2.1.35). Catalysed by 3-isopropylmalate/(R)-2-methylmalate dehydratase large subunit: leuC; 3-isopropylmalate/(R)-2-methylmalate dehydratase small subunit: leuD.
(4) D-erythro-3-Methylmalate => 2-Oxobutanoate. 2-Oxobutanoate + CO2 + NADH + H+ <=> D-erythro-3-Methylmalate + NAD+ (R00994, EC 1.1.1.85). Catalysed by 3-isopropylmalate dehydrogenase: EVS81_05730, EVS81_14440.

[Further reactions]
  L-Threonine => 2-Oxobutanoate. L-Threonine <=> 2-Oxobutanoate + Ammonia (R00996, EC 4.3.1.19). Catalysed by threonine dehydratase: EVS81_11840.
  3-Methyl-2-oxobutanoic acid <=> L-Valine. L-Valine + Pyruvate <=> 3-Methyl-2-oxobutanoic acid + L-Alanine (R01215, EC 2.6.1.66). Catalysed by alanine-synthesizing transaminase: EVS81_10030.
  L-Leucine <=> 4-Methyl-2-oxopentanoate. L-Leucine + 2-Oxoglutarate <=> 4-Methyl-2-oxopentanoate + L-Glutamate (R01090, EC 2.6.1.42). Catalysed by branched-chain amino acid aminotransferase: EVS81_14445.

[Compounds on the reference map, across all species]
Pyruvate; Acetyl-CoA; 2-Oxobutanoate; L-Leucine; 3-Methyl-2-oxobutanoic acid; L-Valine; L-Threonine; 4-Methyl-2-oxopentanoate; L-Isoleucine; (S)-3-Methyl-2-oxopentanoic acid; 2-Methylmaleate; alpha-Isopropylmalate; (R)-2-Methylmalate; 2-Isopropylmaleate; 3-Hydroxy-3-methyl-2-oxobutanoic acid; (2S)-2-Isopropyl-3-oxosuccinate; (R)-2,3-Dihydroxy-3-methylbutanoate; (2R,3S)-3-Isopropylmalate; (S)-2-Aceto-2-hydroxybutanoate; (R)-2,3-Dihydroxy-3-methylpentanoate; (S)-2-Acetolactate; D-erythro-3-Methylmalate; (R)-3-Hydroxy-3-methyl-2-oxopentanoate

Name of this pathway: Valine, leucine and isoleucine biosynthesis - Leucobacter triazinivorans
KEGG pathway ltr00290
Class: Metabolism > Amino acid metabolism

[Modules complete in this genome]
  Valine/isoleucine biosynthesis, pyruvate => valine / 2-oxobutanoate => isoleucine (M00019)
  Isoleucine biosynthesis, threonine => 2-oxobutanoate => isoleucine (M00570)
  Leucine biosynthesis, 2-oxoisovalerate => 2-oxoisocaproate (M00432)

[Related pathways]
  Glycine, serine and threonine metabolism; Valine, leucine and isoleucine degradation; Pyruvate metabolism
